Pathway: Polyketide sugar unit biosynthesis - Stenotrophomonas sp. KCTC 12332
KEGG pathway stek00523
Organism: Stenotrophomonas sp. KCTC 12332 (Prokaryotes > Bacteria > other Gammaproteobacteria > Stenotrophomonas)
Projected from a reference pathway through KEGG orthologs, so not all of it need apply to this organism.
Class: Metabolism > Metabolism of terpenoids and polyketides

dTDP-L-Rha biosynthesis, Glc-1P => dTDP-L-Rha (module M00793, complete in this genome):
1. D-Glucose 1-phosphate => dTDP-glucose. dTTP + D-Glucose 1-phosphate <=> Diphosphate + dTDP-glucose (R02328, EC 2.7.7.24). Catalysed by glucose-1-phosphate thymidylyltransferase: AXG53_14870.
2. dTDP-glucose => dTDP-4-oxo-6-deoxy-D-glucose. dTDP-glucose <=> dTDP-4-oxo-6-deoxy-D-glucose + H2O (R06513, EC 4.2.1.46). Catalysed by dTDP-glucose 4,6-dehydratase: AXG53_14875.
3. dTDP-4-oxo-6-deoxy-D-glucose <=> dTDP-4-dehydro-beta-L-rhamnose (R06514, EC 5.1.3.13). Catalysed by dTDP-4-dehydrorhamnose 3,5-epimerase: AXG53_14865.
4. dTDP-4-dehydro-beta-L-rhamnose => dTDP-L-rhamnose. dTDP-L-rhamnose + NADP+ <=> dTDP-4-dehydro-beta-L-rhamnose + NADPH + H+ (R02777, EC 1.1.1.133). Catalysed by dTDP-4-dehydrorhamnose reductase: AXG53_14860.

Modules complete in this genome:
* dTDP-L-Rha biosynthesis, Glc-1P => dTDP-L-Rha (M00793)
